Lipoprotein biosynthesis (signal peptide cleavage) in Micromonospora rosaria

Class: Protein modification. Proteins placed by automatic annotation (unreviewed entries).

Other members. Genes: lspA (AWW66_13765, A0A136PSI5)
